N(7)-methylguanine-tRNA biosynthesis in Leishmania mexicana MHOM/GT/2001/U1103

Class: tRNA modification. Proteins placed by automatic annotation (unreviewed entries).

Member: tRNA (guanine(46)-N(7))-methyltransferase (EC 2.1.1.33). Genes: LMXM_34_5230 (E9B749)
  guanosine(46) in tRNA + S-adenosyl-L-methionine = N(7)-methylguanosine(46) in tRNA + S-adenosyl-L-homocysteine [RHEA:42708]
